Isopentenyl diphosphate biosynthesis via DXP pathway in Macleaya cordata

Class: Isoprenoid biosynthesis. Proteins placed by automatic annotation (unreviewed entries).

Sub-pathway: isopentenyl diphosphate from 1-deoxy-D-xylulose 5-phosphate
Step 1 of 6: 1-deoxy-D-xylulose-5-phosphate reductoisomerase (EC 1.1.1.267). Genes: BVC80_6797g2 (A0A200PM41)
  2-C-methyl-D-erythritol 4-phosphate + NADP(+) = 1-deoxy-D-xylulose 5-phosphate + NADPH + H(+) [RHEA:13717]
Step 4 of 6: 2-C-methyl-D-erythritol 2,4-cyclodiphosphate synthase (EC 4.6.1.12). Genes: BVC80_737g32 (A0A200R2K8)
  4-CDP-2-C-methyl-D-erythritol 2-phosphate = 2-C-methyl-D-erythritol 2,4-cyclic diphosphate + CMP [RHEA:23864]
